Organism: Arenimonas donghaensis DSM 18148 = HO3-R19. Proteins placed by automatic annotation (unreviewed entries).

Sub-pathway: CoA from (R)-pantothenate
Step 1 of 5: pantothenate kinase (EC 2.7.1.33). Genes: coaX (N788_11300, A0A087MJQ1)
  (R)-pantothenate + ATP = (R)-4'-phosphopantothenate + ADP + H(+) [RHEA:16373]
Step 3 of 5: phosphopantothenoylcysteine decarboxylase (EC 4.1.1.36); phosphopantothenate--cysteine ligase (CTP) (EC 6.3.2.5). Genes: coaBC (N788_06050, A0A087MGV5)
  N-[(R)-4-phosphopantothenoyl]-L-cysteine + H(+) = (R)-4'-phosphopantetheine + CO2 [RHEA:16793]
  (R)-4'-phosphopantothenate + L-cysteine + CTP = N-[(R)-4-phosphopantothenoyl]-L-cysteine + CMP + diphosphate + H(+) [RHEA:19397]
Step 4 of 5: pantetheine-phosphate adenylyltransferase (EC 2.7.7.3). Genes: coaD (N788_03725, A0A087MIM6)
  (R)-4'-phosphopantetheine + ATP + H(+) = 3'-dephospho-CoA + diphosphate [RHEA:19801]
Step 5 of 5: dephospho-CoA kinase (EC 2.7.1.24). Genes: coaE (N788_06425, A0A087MGA2)
  3'-dephospho-CoA + ATP = ADP + CoA + H(+) [RHEA:18245]

Pathway: coenzyme A biosynthesis (cofactor biosynthesis) in Arenimonas donghaensis DSM 18148 = HO3-R19.
